Mesotoga_infera (FreilichLab/Supplementary_methanogenesis): Pentose phosphate pathway
Organism: Mesotoga infera
11 reactions and 10 genes.
The model file names no subsystems; reactions are grouped by the subsystem or pathway that their identifiers have in BiGG, VMH, KEGG or MetaCyc, so a group may be only a fragment of its pathway.

1. 2 dehydro 3 deoxy D gluconate 6 phosphate D glyceraldehyde 3 phosphate lyase, EC 4.1.2.-, 4.1.2.14
   2-Keto-3-deoxy-6-phosphogluconate <-> Pyruvate + Glyceraldehyde3-phosphate  (cytosol_0)
   Genes: fig_6666666_929605_peg_1368

2. sedoheptulose 7 phosphate D glyceraldehyde 3 phosphate glyceronetransferase, EC 2.2.1.2
   Sedoheptulose7-phosphate + Glyceraldehyde3-phosphate <-> D-fructose-6-phosphate + D-Erythrose4-phosphate  (cytosol_0)
   Genes: fig_6666666_929605_peg_973 or fig_6666666_929605_peg_321

3. Sedoheptulose 7 phosphate D glyceraldehyde 3 phosphate glycolaldehyde transferase, EC 2.2.1.1
   Sedoheptulose7-phosphate + Glyceraldehyde3-phosphate <-> ribose-5-phosphate + D-Xylulose5-phosphate  (cytosol_0)
   Genes: fig_6666666_929605_peg_2681

4. D-Ribose 1,5-phosphomutase, EC 5.4.2.2, 5.4.2.7
   Ribose 1-phosphate <-> ribose-5-phosphate  (cytosol_0)
   Genes: fig_6666666_929605_peg_1651

5. ATP D ribose 5 phosphate diphosphotransferase, EC 2.7.6.1
   ribose-5-phosphate + ATP <-> AMP + PRPP  (cytosol_0)
   Genes: fig_6666666_929605_peg_202

6. ATP:D-ribose 5-phosphotransferase, EC 2.7.1.15
   ATP + D-Ribose <-> ribose-5-phosphate + ADP  (cytosol_0)
   Genes: fig_6666666_929605_peg_1666 or fig_6666666_929605_peg_263

7. D-Ribulose-5-phosphate 3-epimerase, EC 5.1.3.1
   D-Ribulose5-phosphate <-> D-Xylulose5-phosphate  (cytosol_0)
   Genes: fig_6666666_929605_peg_390

8. 2 deoxy D ribose 5 phosphate acetaldehyde lyase D glyceraldehyde 3 phosphate forming, EC 4.1.2.4
   deoxyribose-5-phosphate <-> Acetaldehyde + Glyceraldehyde3-phosphate  (cytosol_0)
   Genes: fig_6666666_929605_peg_2733

9. D ribose 5 phosphate aldose ketose isomerase, EC 5.3.1.6
   D-Ribulose5-phosphate -> ribose-5-phosphate  (cytosol_0)

10. 2-Deoxy-D-ribose 1-phosphate 1,5-phosphomutase, EC 5.4.2.7
   deoxyribose-1-phosphate <-> deoxyribose-5-phosphate  (cytosol_0)
   Genes: fig_6666666_929605_peg_1651

11. Deoxyribokinase, EC 2.7.1.15
   ADP + deoxyribose-5-phosphate <-> Thyminose + ATP  (cytosol_0)
   Genes: fig_6666666_929605_peg_263 or fig_6666666_929605_peg_1666

Genes: fig_6666666_929605_peg_263, fig_6666666_929605_peg_1666, fig_6666666_929605_peg_1368, fig_6666666_929605_peg_1651, fig_6666666_929605_peg_390, fig_6666666_929605_peg_973, fig_6666666_929605_peg_321, fig_6666666_929605_peg_2681, fig_6666666_929605_peg_202, fig_6666666_929605_peg_2733